Pathway: Folate transport and metabolism - Enterococcus sp. SB12
KEGG pathway enq04981
Organism: Enterococcus sp. SB12 (Prokaryotes > Bacteria > Bacilli > Enterococcus)
The steps and any description are KEGG's general ones. This genome's genes are matched to them by orthology.
Only part of this genome's gene assignments is listed here.
Class: Organismal Systems > Digestive system

Genes
mmuM (RBL01_013580): homocysteine S-methyltransferase [K00547; EC 2.1.1.10]
glyA (RBL01_010085): glycine hydroxymethyltransferase [K00600; EC 2.1.2.1]
